Purine salvage in Nitrobacter hamburgensis X14

Genome GCF_000013885.1 (Alphaproteobacteria); 1 of 5 orthologous groups present.

- Apt, Adenine/guanine phosphoribosyltransferases (COG0503; EC 2.4.2.7): NHAM_RS13255 (WP_011511039.1, 168 aa), NHAM_RS16585 (WP_011511628.1, 179 aa)
Not found in this genome: DeoD (COG0813), XapA (COG0005), HptA (COG0634), Hpt1 (COG2236)
